Pathway: Folate biosynthesis - Clostridium acetobutylicum EA 2018
KEGG pathway cay00790
Organism: Clostridium acetobutylicum EA 2018 (Prokaryotes > Bacteria > Clostridia > Clostridium)
Derived from the reference map by orthology, which does not show that the pathway is active here.
Class: Metabolism > Metabolism of cofactors and vitamins

Tetrahydrofolate biosynthesis, GTP => THF (module M00126, partly present)
1) GTP => Formamidopyrimidine nucleoside triphosphate. GTP + H2O <=> Formamidopyrimidine nucleoside triphosphate (R00428, EC 3.5.4.16). Catalysed by GTP cyclohydrolase IA: folE (CEA_G3633).
2) Formamidopyrimidine nucleoside triphosphate => 2,5-Diaminopyrimidine nucleoside triphosphate. Formamidopyrimidine nucleoside triphosphate + H2O <=> 2,5-Diaminopyrimidine nucleoside triphosphate + Formate (R05046, EC 3.5.4.16). Catalysed by GTP cyclohydrolase IA: folE.
3) 2,5-Diaminopyrimidine nucleoside triphosphate <=> 2,5-Diamino-6-(5'-triphosphoryl-3',4'-trihydroxy-2'-oxopentyl)-amino-4-oxopyrimidine (R05048, EC 3.5.4.16). Catalysed by GTP cyclohydrolase IA: folE.
4) 2,5-Diamino-6-(5'-triphosphoryl-3',4'-trihydroxy-2'-oxopentyl)-amino-4-oxopyrimidine => 7,8-Dihydroneopterin 3'-triphosphate. 7,8-Dihydroneopterin 3'-triphosphate + H2O <=> 2,5-Diamino-6-(5'-triphosphoryl-3',4'-trihydroxy-2'-oxopentyl)-amino-4-oxopyrimidine (R04639, EC 3.5.4.16). Catalysed by GTP cyclohydrolase IA: folE.
5) 7,8-Dihydroneopterin 3'-triphosphate => Dihydroneopterin phosphate. Reaction R04638. No gene is listed for this step.
6) Dihydroneopterin phosphate => 7,8-Dihydroneopterin. Reaction R04621. No gene is listed for this step.
7) 7,8-Dihydroneopterin => 6-(Hydroxymethyl)-7,8-dihydropterin. 7,8-Dihydroneopterin <=> Glycolaldehyde + 6-(Hydroxymethyl)-7,8-dihydropterin (R03504, EC 4.1.2.25). Catalysed by dihydroneopterin aldolase / 2-amino-4-hydroxy-6-hydroxymethyldihydropteridine diphosphokinase: folA (CEA_G2934).
8) 6-(Hydroxymethyl)-7,8-dihydropterin => 6-Hydroxymethyl-7,8-dihydropterin diphosphate. ATP + 6-(Hydroxymethyl)-7,8-dihydropterin <=> AMP + 6-Hydroxymethyl-7,8-dihydropterin diphosphate (R03503, EC 2.7.6.3). Catalysed by dihydroneopterin aldolase / 2-amino-4-hydroxy-6-hydroxymethyldihydropteridine diphosphokinase: folA.
9) From the product of step 7: 6-(Hydroxymethyl)-7,8-dihydropterin => Dihydropteroate. 6-(Hydroxymethyl)-7,8-dihydropterin + 4-Aminobenzoate <=> Dihydropteroate + H2O (R03066, EC 2.5.1.15). Catalysed by dihydropteroate synthase: sul (CEA_G2933).
10) From the product of step 8: 6-Hydroxymethyl-7,8-dihydropterin diphosphate => Dihydropteroate. 6-Hydroxymethyl-7,8-dihydropterin diphosphate + 4-Aminobenzoate <=> Diphosphate + Dihydropteroate (R03067, EC 2.5.1.15). Catalysed by dihydropteroate synthase: sul.
11) Dihydropteroate => Dihydrofolate. ATP + Dihydropteroate + L-Glutamate <=> ADP + Orthophosphate + Dihydrofolate (R02237, EC 6.3.2.12, 6.3.2.17). Catalysed by dihydrofolate synthase / folylpolyglutamate synthase: folC (CEA_G2413).
12) Dihydrofolate <=> Tetrahydrofolate. Tetrahydrofolate + NAD+ <=> Dihydrofolate + NADH + H+ (R00936, EC 1.5.1.3). Catalysed by dihydrofolate reductase: CEA_G3010. Alternatively: Tetrahydrofolate + NADP+ <=> Dihydrofolate + NADPH + H+ (R00939, EC 1.5.1.3). Catalysed by dihydrofolate reductase: CEA_G3010.

PreQ1 biosynthesis, GTP => 7-Aminomethyl-7-deazaguanine (module M00988, partly present)
1) GTP => Formamidopyrimidine nucleoside triphosphate. Reaction R00428 (folE), as in step 1 of module M00126.
2) Formamidopyrimidine nucleoside triphosphate => 2,5-Diaminopyrimidine nucleoside triphosphate. Reaction R05046 (folE), as in step 2 of module M00126.
3) 2,5-Diaminopyrimidine nucleoside triphosphate => 2,5-Diamino-6-(5'-triphosphoryl-3',4'-trihydroxy-2'-oxopentyl)-amino-4-oxopyrimidine. Reaction R05048 (folE), as in step 3 of module M00126.
4) 2,5-Diamino-6-(5'-triphosphoryl-3',4'-trihydroxy-2'-oxopentyl)-amino-4-oxopyrimidine => 7,8-Dihydroneopterin 3'-triphosphate. Reaction R04639 (folE), as in step 4 of module M00126.
5) 7,8-Dihydroneopterin 3'-triphosphate => 6-Carboxy-5,6,7,8-tetrahydropterin. 7,8-Dihydroneopterin 3'-triphosphate + H2O <=> 6-Carboxy-5,6,7,8-tetrahydropterin + Acetaldehyde + Triphosphate (R09959, EC 4.1.2.50). Catalysed by 6-pyruvoyltetrahydropterin/6-carboxytetrahydropterin synthase: CEA_G2596, CEA_G3631.
6) 6-Carboxy-5,6,7,8-tetrahydropterin => 7-Carboxy-7-carbaguanine. 6-Carboxy-5,6,7,8-tetrahydropterin <=> 7-Carboxy-7-carbaguanine + Ammonia (R10002, EC 4.3.99.3). Catalysed by 7-carboxy-7-deazaguanine synthase: CEA_G3632.
7) 7-Carboxy-7-carbaguanine => 7-Cyano-7-carbaguanine. 2 ATP + Ammonia + 7-Carboxy-7-carbaguanine <=> 2 AMP + 2 Diphosphate + 7-Cyano-7-carbaguanine (R09978, EC 6.3.4.20). Catalysed by 7-cyano-7-deazaguanine synthase: CEA_G3634.
8) 7-Cyano-7-carbaguanine => 7-Aminomethyl-7-carbaguanine. Reaction R07605. No gene is listed for this step.

Further reactions
* GTP => 2,5-Diamino-6-(5-phospho-D-ribosylamino)pyrimidin-4(3H)-one. GTP + 4 H2O <=> Formate + 2,5-Diamino-6-(5-phospho-D-ribosylamino)pyrimidin-4(3H)-one + 2 Orthophosphate (R00425, EC 3.5.4.25). Catalysed by 3,4-dihydroxy 2-butanone 4-phosphate synthase / GTP cyclohydrolase II: ribA (CEA_G0605).
* 7,8-Dihydroneopterin 3'-triphosphate => 6-Pyruvoyltetrahydropterin. 7,8-Dihydroneopterin 3'-triphosphate <=> 6-Pyruvoyltetrahydropterin + Triphosphate (R04286, EC 4.2.3.12). Catalysed by 6-pyruvoyltetrahydropterin/6-carboxytetrahydropterin synthase: CEA_G2596, CEA_G3631.
* GTP => (8S)-3',8-Cyclo-7,8-dihydroguanosine 5'-triphosphate. GTP + S-Adenosyl-L-methionine + Reduced acceptor <=> (8S)-3',8-Cyclo-7,8-dihydroguanosine 5'-triphosphate + 5'-Deoxyadenosine + L-Methionine + Acceptor (R09394, EC 4.1.99.22). Catalysed by GTP 3',8-cyclase: moaA (CEA_G2008).
* (8S)-3',8-Cyclo-7,8-dihydroguanosine 5'-triphosphate => Precursor Z. (8S)-3',8-Cyclo-7,8-dihydroguanosine 5'-triphosphate + H2O <=> Precursor Z + Diphosphate (R11372, EC 4.6.1.17). Catalysed by cyclic pyranopterin monophosphate synthase: moaC (CEA_G2007).
* 4-(beta-D-Ribofuranosyl)aniline 5'-phosphate + 6-Hydroxymethyl-7,8-dihydropterin diphosphate => N-[(7,8-Dihydropterin-6-yl)methyl]-4-(beta-D-ribofuranosyl)aniline 5'-phosphate. 6-Hydroxymethyl-7,8-dihydropterin diphosphate + 4-(beta-D-Ribofuranosyl)aniline 5'-phosphate <=> N-[(7,8-Dihydropterin-6-yl)methyl]-4-(beta-D-ribofuranosyl)aniline 5'-phosphate + Diphosphate (R10339, EC 2.5.1.105). Catalysed by 7,8-dihydropterin-6-yl-methyl-4-(beta-D-ribofuranosyl)aminobenzene 5'-phosphate synthase: CEA_G0548.
* Dihydrofolate <=> Folate. Dihydrofolate + NAD+ <=> Folate + NADH + H+ (R02235, EC 1.5.1.3). Catalysed by dihydrofolate reductase: CEA_G3010.
* Folate => Tetrahydrofolate. Tetrahydrofolate + 2 NAD+ <=> Folate + 2 NADH + 2 H+ (R00937, EC 1.5.1.3). Catalysed by dihydrofolate reductase: CEA_G3010.
* Tetrahydrofolate <=> THF-L-glutamate. ATP + Tetrahydrofolate + L-Glutamate <=> ADP + Orthophosphate + THF-L-glutamate (R00942, EC 6.3.2.17). Catalysed by dihydrofolate synthase / folylpolyglutamate synthase: folC.
* Folate => Tetrahydrofolate. Tetrahydrofolate + 2 NADP+ <=> Folate + 2 NADPH + 2 H+ (R00940, EC 1.5.1.3). Catalysed by dihydrofolate reductase: CEA_G3010.
* Dihydrofolate <=> Folate. Dihydrofolate + NADP+ <=> Folate + NADPH + H+ (R02236, EC 1.5.1.3). Catalysed by dihydrofolate reductase: CEA_G3010.
* 7,8-Dihydrobiopterin => Tetrahydrobiopterin. Tetrahydrobiopterin + NADP+ <=> 7,8-Dihydrobiopterin + NADPH + H+ (R11765, EC 1.5.1.3). Catalysed by dihydrofolate reductase: CEA_G3010.
* THF-polyglutamate <=> THF-polyglutamate. ATP + THF-polyglutamate(n) + L-Glutamate <=> ADP + Orthophosphate + THF-polyglutamate(n+1) (R04241, EC 6.3.2.17). Catalysed by dihydrofolate synthase / folylpolyglutamate synthase: folC.
